One subsystem of Plantibacter_sp__Leaf1_SEED_model (roschlec/phdproject), a genome-scale metabolic model of Plantibacter sp. Leaf1: 3 reactions and 2 genes.
The model file names no subsystems; reactions are grouped by the subsystem or pathway that their identifiers have in BiGG, VMH, KEGG or MetaCyc, so a group may be only a fragment of its pathway.

1. rxn07312, EC 2.1.1.41
   S-Adenosyl-L-methionine + Cycloartenol ⇌ S-Adenosyl-homocysteine + H+ + 24-Methylenecycloartanol  (cytosol_0)
   Genes: fig|1735669.4.peg.1742

2. S-Adenosyl-L-methionine:zymosterol C-methyltransferase, EC 2.1.1.41
   S-Adenosyl-L-methionine + Zymosterol ⇌ S-Adenosyl-homocysteine + H+ + Fecosterol  (cytosol_0)
   Genes: fig|1735669.4.peg.1742

3. cholesterol ester acylhydrolase, EC 3.1.1.13
   H2O + Cholesterol ester ⇌ Carboxylic acid + H+ + Cholesterol  (cytosol_0)
   Genes: fig|1735669.4.peg.3472

Subsystem: Steroid biosynthesis